Organism: Marchantia polymorpha
Source: MapMan bin assignment (PLAZA 5.0)

Genes assigned to this bin (1):
- Mapoly0083s0056

MapMan bin: Multi-process regulation > calcium-dependent signalling > SnRK2-interacting calcium sensor activities > SCSsister-clade calcium sensor
Identifier: 27.7.3.2
Parent bin: Multi-process regulation > calcium-dependent signalling > SnRK2-interacting calcium sensor activities
